EMBL GEMs Halomonas utahensis P halo: Inorganic Ion Transport and Metabolism
Organism: Halomonas utahensis P halo
31 reactions and 26 genes.
The model file names no subsystems; reactions are grouped by the subsystem or pathway that their identifiers have in BiGG, VMH, KEGG or MetaCyc, so a group may be only a fragment of its pathway.

1. Calcium / sodium antiporter (1:1)
   Calcium [cytosol] + Sodium [periplasm] <-> Sodium [cytosol] + Calcium [periplasm]
   Genes: WP_077530643.1

2. Chloride transport out via proton antiport (2:1) (periplasm)
   H+ [cytosol] + 2 Chloride [periplasm] -> 2 Chloride [cytosol] + H+ [periplasm]
   Genes: WP_077529502.1

3. Cobalt (Co+2) transport out via proton antiport (periplasm)
   Co2+ [cytosol] + H+ [periplasm] -> H+ [cytosol] + Co2+ [periplasm]
   Genes: WP_077528719.1

4. Copper (Cu+2) ABC transporter (periplasm), EC 3.6.3.4
   ATP [cytosol] + Cu2+ [cytosol] + H2O [cytosol] -> ADP [cytosol] + H+ [cytosol] + Phosphate [cytosol] + Cu2+ [periplasm]
   Genes: WP_077529158.1

5. Ferric 2,3-dihydroxybenzoylserine transport via ABC system (periplasm)
   ATP [cytosol] + H2O [cytosol] + Ferric 2,3-dihydroxybenzoylserine [periplasm] -> ADP [cytosol] + Ferric 2,3-dihydroxybenzoylserine [cytosol] + H+ [cytosol] + Phosphate [cytosol]

6. Release of Fe(III) from ferric 2,3-dihydroxybenzoylserine
   Ferric 2,3-dihydroxybenzoylserine -> 2,3-dihydroxybenzoylserine + Fe3+  (cytosol)

7. Enterochelin transport (secretion periplasm)
   Enterochelin [periplasm] + H+ [periplasm] -> H+ [cytosol] + Enterochelin [extracellular space]
   Genes: WP_077529234.1

8. Magnesium (Mg+2) ABC transporter (ubtake, periplasm), EC 3.6.3.2
   ATP [cytosol] + H2O [cytosol] + Magnesium [periplasm] -> ADP [cytosol] + H+ [cytosol] + Magnesium [cytosol] + Phosphate [cytosol]
   Genes: WP_077530516.1 or WP_077531099.1

9. Manganese (Mn+2) transport out via proton antiport (periplasm)
   Mn2+ [cytosol] + H+ [periplasm] -> H+ [cytosol] + Mn2+ [periplasm]
   Genes: WP_077528719.1

10. Molybdate transport via ABC system (periplasm), EC 3.6.3.29
   ATP [cytosol] + H2O [cytosol] + Molybdate [periplasm] -> ADP [cytosol] + H+ [cytosol] + Molybdate [cytosol] + Phosphate [cytosol]
   Genes: (WP_077531194.1 and WP_077531195.1 and WP_077531196.1) or (WP_077531193.1 and WP_077531194.1 and WP_077531195.1 and WP_077531196.1)

11. Sodium transport out via proton antiport (cytoplasm to periplasm)
   Sodium [cytosol] + H+ [periplasm] -> H+ [cytosol] + Sodium [periplasm]
   Genes: WP_077528918.1 or WP_077529877.1 or WP_077530376.1

12. Ammonia reversible transport (periplasm)
   Ammonium [periplasm] <-> Ammonium [cytosol]
   Genes: none (spontaneous)

13. Nickle (Ni+2) transport out via proton antiport (periplasm)
   Nickel [cytosol] + H+ [periplasm] -> H+ [cytosol] + Nickel [periplasm]
   Genes: WP_077528719.1

14. NO transport (diffusion)
   Nitric oxide [periplasm] <-> Nitric oxide [cytosol]
   Genes: none (spontaneous)

15. O2 transport via diffusion (periplasm)
   O2 [periplasm] <-> O2 [cytosol]
   Genes: none (spontaneous)

16. Salmochelin S4 Fe III transport via ABC system periplasm
   ATP [cytosol] + H2O [cytosol] + Salmochelin-S4-Fe-III [periplasm] -> ADP [cytosol] + H+ [cytosol] + Phosphate [cytosol] + Salmochelin-S4-Fe-III [cytosol]

17. Salmochelin S4 Fe III reduction Fe III unloading
   Reduced FMN + 2 Salmochelin-S4-Fe-III -> 2 Fe2+ + FMN + 2 H+ + 2 Salmochelin-S4  (cytosol)

18. Iron (Fe+2) transport out via proton antiport (periplasm)
   Fe2+ [cytosol] + H+ [periplasm] -> H+ [cytosol] + Fe2+ [periplasm]
   Genes: WP_077528719.1

19. Iron (II) transport via ABC system (periplasm)
   ATP [cytosol] + H2O [cytosol] + Fe2+ [periplasm] -> ADP [cytosol] + Fe2+ [cytosol] + H+ [cytosol] + Phosphate [cytosol]
   Genes: WP_077528893.1 or WP_077529120.1 or WP_077530223.1

20. Salmochelin S4 transport secretion periplasm
   H+ [periplasm] + Salmochelin-S4 [periplasm] -> H+ [cytosol] + Salmochelin-S4 [extracellular space]

21. Sulfate transport in via proton symport (periplasm to cytoplasm)
   H+ [periplasm] + Sulfate [periplasm] -> H+ [cytosol] + Sulfate [cytosol]
   Genes: WP_077528808.1

22. Sulfate transport via ABC system (periplasm), EC 3.6.3.25
   ATP [cytosol] + H2O [cytosol] + Sulfate [periplasm] -> ADP [cytosol] + H+ [cytosol] + Phosphate [cytosol] + Sulfate [cytosol]
   Genes: (WP_077531194.1 and WP_077531195.1 and WP_077531196.1) or (WP_077531193.1 and WP_077531194.1 and WP_077531195.1 and WP_077531196.1)

23. Thiosulfate transport via ABC system (periplasm), EC 3.6.3.25
   ATP [cytosol] + H2O [cytosol] + Thiosulfate [periplasm] -> ADP [cytosol] + H+ [cytosol] + Phosphate [cytosol] + Thiosulfate [cytosol]
   Genes: (WP_077531194.1 and WP_077531195.1 and WP_077531196.1) or (WP_077531193.1 and WP_077531194.1 and WP_077531195.1 and WP_077531196.1)

24. Cadmium (Cd+2) transport out via proton antiport (periplasm)
   Cadmium [cytosol] + H+ [periplasm] -> H+ [cytosol] + Cadmium [periplasm]
   Genes: WP_077528719.1

25. Cadmium (+2) transport in via permease (no H+)
   Cadmium [periplasm] -> Cadmium [cytosol]

26. Potassium transport in via proton symport (periplasm)
   H+ [periplasm] + Potassium [periplasm] -> H+ [cytosol] + Potassium [cytosol]
   Genes: WP_077529921.1 or (WP_077529921.1 and WP_077529922.1)

27. Potassium transport out via proton antiport (periplasm)
   Potassium [cytosol] + H+ [periplasm] -> H+ [cytosol] + Potassium [periplasm]
   Genes: WP_077528918.1 or WP_077530376.1 or WP_077530761.1 or WP_077531387.1

28. Nitrite transport in via proton symport, reversible (periplasm)
   H+ [periplasm] + Nitrite [periplasm] <-> H+ [cytosol] + Nitrite [cytosol]
   Genes: WP_077530094.1

29. Nitrate transport in via nitrite antiport (periplasm)
   Nitrite [cytosol] + Nitrate [periplasm] -> Nitrate [cytosol] + Nitrite [periplasm]
   Genes: WP_077530094.1

30. Zinc (Zn+2) transport out via proton antiport (periplasm)
   Zinc [cytosol] + H+ [periplasm] -> H+ [cytosol] + Zinc [periplasm]
   Genes: WP_077528719.1

31. Zinc (Zn+2) transport via ABC system (periplasm), EC 3.6.3.5
   ATP [cytosol] + H2O [cytosol] + Zinc [periplasm] -> ADP [cytosol] + H+ [cytosol] + Phosphate [cytosol] + Zinc [cytosol]
   Genes: WP_077529982.1 and WP_077529983.1 and WP_077531553.1

Genes: WP_077530643.1, WP_077528719.1, WP_077529502.1, WP_077529158.1, WP_077528893.1, WP_077529120.1, WP_077530223.1, WP_077529234.1, WP_077529921.1, WP_077529922.1, WP_077528918.1, WP_077530376.1, WP_077530761.1, WP_077531387.1, WP_077530516.1, WP_077531099.1, WP_077531194.1, WP_077531195.1, WP_077531196.1, WP_077531193.1, WP_077529877.1, WP_077530094.1, WP_077528808.1, WP_077529982.1, WP_077529983.1, WP_077531553.1